Organism: Bradyrhizobium shewense. Proteins placed by automatic annotation (unreviewed entries).

Sub-pathway: L-homocysteine from S-adenosyl-L-homocysteine
Step 1 of 1: adenosylhomocysteinase (EC 3.13.2.1). Genes: ahcY (GA0061098_100993, A0A1C3WQI7)
  S-adenosyl-L-homocysteine + H2O = L-homocysteine + adenosine [RHEA:21708]

Pathway: L-homocysteine biosynthesis (amino-acid biosynthesis) in Bradyrhizobium shewense.
